Pathway: Hippo signaling pathway - fly - Hyla sarda (Sardinian treefrog)
KEGG pathway hsq04391
Organism: Hyla sarda (Sardinian treefrog) (Eukaryotes > Animals > Amphibians > Anura)
The steps and any description are KEGG's general ones. This genome's genes are matched to them by orthology.
Only part of this genome's gene assignments is listed here.
Class: Environmental Information Processing > Signal transduction

[Interactions and regulation (reference wiring, genes placed by orthology)]
  LLGL1 inhibits PRKCI.
  PRKCI indirectly activates RASSF2.
  RERE binds FAT4.
  NF2 activates SAV1.
  TEAD1/TEAD2 induces expression of WNT1.
  130276295 [AJUBA] inhibits SAV1.

[Genes]
  WNT1 (130358675): wingless-type MMTV integration site family, member 1 [K03209]
  PPP2R1B (130293884): serine/threonine-protein phosphatase 2A regulatory subunit A [K03456]
  PPP2R1A (130293892): serine/threonine-protein phosphatase 2A regulatory subunit A [K03456]
  PARD3 (130273144): partitioning defective protein 3 [K04237]
  PPP2R2D (130281767): serine/threonine-protein phosphatase 2A regulatory subunit B [K04354]
  PPP2R2C (130353986): serine/threonine-protein phosphatase 2A regulatory subunit B [K04354]
  PPP2R2A (130367999): serine/threonine-protein phosphatase 2A regulatory subunit B [K04354]
  PPP2R2B (130369518): serine/threonine-protein phosphatase 2A regulatory subunit B [K04354]
  PPP2CA (130267211): serine/threonine-protein phosphatase 2A catalytic subunit [K04382; EC 3.1.3.16]
  PPP2CB (130367048): serine/threonine-protein phosphatase 2A catalytic subunit [K04382; EC 3.1.3.16]
  MAPK10 (130363909): mitogen-activated protein kinase 8/9/10 (c-Jun N-terminal kinase) [K04440; EC 2.7.11.24]
  SMAD1 (130359542): mothers against decapentaplegic homolog 1 [K04676]
  RERE (130294533): arginine-glutamic acid dipeptide repeats protein [K05628]
  ACTB (130285159): actin beta/gamma 1 [K05692]
  ACTG1 (130297342): actin beta/gamma 1 [K05692]
  130355418: actin beta/gamma 1 [K05692]
  PRKCI (130361754): atypical protein kinase C iota type [K06069; EC 2.7.11.13]
  PALS1 (130295858): MAGUK p55 subfamily member 5 [K06091]
  PARD6G (130272664): partitioning defective protein 6 [K06093]
  PARD6B (130297038): partitioning defective protein 6 [K06093]
  LLGL1 (130284790): lethal(2) giant larvae protein [K06094]
  YWHAE (130356746): 14-3-3 protein epsilon [K06630]
  TSHZ1 (130273910): teashirt [K09236]
  TSHZ3 (130276380): teashirt [K09236]
  TEAD1 (130277344): transcriptional enhancer factor [K09448]
  TEAD2 (130293398): transcriptional enhancer factor [K09448]
  RASSF2 (130368103): Ras association domain-containing protein 2/4 [K09851]
  TP63 (130361856): tumor protein p63 [K10149]
  DLG1 (130361817): disks large protein 1 [K12076]
  YWHAZ (130274315): 14-3-3 protein beta/theta/zeta [K16197]
  YWHAB (130296689): 14-3-3 protein beta/theta/zeta [K16197]
  YWHAQ (130361322): 14-3-3 protein beta/theta/zeta [K16197]
  FAT4 (130361134): protocadherin Fat 4 [K16669]
  ZDHHC14 (130362497): palmitoyltransferase ZDHHC14/18 [K16675; EC 2.3.1.225]
  LPP (130361857): lipoma-prefererred partner [K16676]
  130276295: LIM domain-containing protein [K16682]
  NF2 (130279483): merlin [K16684]
  SAV1 (130295583): scaffold protein salvador [K16686]
  DLG5 (130282741): discs large protein 5 [K24050]
